Valine, leucine, and isoleucine metabolism in Nocardia mikamii NBRC 108933
Subsystem of EMBL GEMs Nocardia mikamii NBRC 108933, a genome-scale metabolic model of Nocardia mikamii NBRC 108933. It holds 17 reactions and 21 genes.
The model file names no subsystems; reactions are grouped by the subsystem or pathway that their identifiers have in BiGG, VMH, KEGG or MetaCyc, so a group may be only a fragment of its pathway.

1. 3-hydroxyisobutyryl-CoA hydrolase (3HBCOAHL), EC 3.1.2.4
   H2O + (S)-3-Hydroxyisobutyryl-CoA => CoA + H+ + 3-Hydroxy-2-methylpropanoate  (cytosol)
   Genes: WP_062994552.1 or WP_063001923.1

2. 3-hydroxyisobutyrate dehydrogenase (HIBDkt), EC 1.1.1.35
   NAD+ + 3-Hydroxy-2-methylpropanoate => H+ + NADH + (S)-Methylmalonate semialdehyde  (cytosol)
   Genes: WP_062994025.1

3. Acetolactate synthase (ACLS), EC 2.2.1.6
   H+ + 2 Pyruvate => (S)-2-Acetolactate + CO2  (cytosol)
   Genes: WP_062995039.1 or (WP_036503889.1 and WP_063000389.1) or (WP_036503889.1 and WP_063001981.1)

4. Acyl CoA dehydrogenase  isobutyryl CoA (ACOADH2), EC 1.3.99.2
   O2 + 2 Isobutyryl-CoA => 2 H2O + 2 2-Methylprop-2-enoyl-CoA  (cytosol)
   Genes: WP_062995926.1 or WP_062998748.1

5. Dihydroxy-acid dehydratase (2,3-dihydroxy-3-methylbutanoate) (DHAD1), EC 4.2.1.9
   (R)-2,3-Dihydroxy-3-methylbutanoate => 3-Methyl-2-oxobutanoate + H2O  (cytosol)
   Genes: WP_036504880.1 or WP_062998193.1 or WP_063000393.1

6. 2-isopropylmalate synthase (IPPS), EC 2.3.3.13
   3-Methyl-2-oxobutanoate + Acetyl-CoA + H2O => 3-Carboxy-3-hydroxy-4-methylpentanoate + CoA + H+  (cytosol)
   Genes: WP_062994627.1 or WP_062998809.1

7. 2-isopropylmalate hydratase (IPPMIb), EC 4.2.1.33
   2-Isopropylmaleate + H2O <=> 3-Carboxy-3-hydroxy-4-methylpentanoate  (cytosol)
   Genes: WP_063000322.1 and WP_063000324.1

8. Valine transaminase (VALTA), EC 2.6.1.6
   2-Oxoglutarate + L-Valine <=> 3-Methyl-2-oxobutanoate + L-Glutamate  (cytosol)
   Genes: WP_062999176.1

9. Isoleucine transaminase (ILETA), EC 2.6.1.42
   2-Oxoglutarate + L-Isoleucine <=> (S)-3-Methyl-2-oxopentanoate + L-Glutamate  (cytosol)
   Genes: WP_062999176.1

10. Leucine transaminase (LEUTA), EC 2.6.1.67
   2-Oxoglutarate + L-Leucine <=> 4-Methyl-2-oxopentanoate + L-Glutamate  (cytosol)
   Genes: WP_062999176.1

11. 3-isopropylmalate dehydrogenase (IPMD), EC 1.1.1.85
   3-Carboxy-2-hydroxy-4-methylpentanoate + NAD+ => 3-Carboxy-4-methyl-2-oxopentanoate + H+ + NADH  (cytosol)
   Genes: WP_063000333.1

12. 2-Oxo-4-methyl-3-carboxypentanoate decarboxylation (OMCDC), EC 1.1.1.85
   3-Carboxy-4-methyl-2-oxopentanoate + H+ => 4-Methyl-2-oxopentanoate + CO2  (cytosol)
   Genes: none (spontaneous)

13. 3-isopropylmalate dehydratase (IPPMIa), EC 4.2.1.33
   3-Carboxy-2-hydroxy-4-methylpentanoate <=> 2-Isopropylmaleate + H2O  (cytosol)
   Genes: WP_063000322.1 and WP_063000324.1

14. L-threonine deaminase (THRD_L), EC 4.3.1.19
   L-Threonine => 2-Oxobutanoate + Ammonium  (cytosol)
   Genes: WP_036499322.1 or WP_062999027.1

15. 2-aceto-2-hydroxybutanoate synthase (ACHBS), EC 2.2.1.6
   2-Oxobutanoate + H+ + Pyruvate => (S)-2-Aceto-2-hydroxybutanoate + CO2  (cytosol)

16. Ketol-acid reductoisomerase (2-Acetolactate) (KARA2), EC 1.1.1.86
   (S)-2-Aceto-2-hydroxybutanoate + H+ + NADPH <=> (R)-2,3-Dihydroxy-3-methylpentanoate + NADP+  (cytosol)
   Genes: WP_063000387.1

17. Dihydroxy-acid dehydratase (2,3-dihydroxy-3-methylpentanoate) (DHAD2), EC 4.2.1.9
   (R)-2,3-Dihydroxy-3-methylpentanoate => (S)-3-Methyl-2-oxopentanoate + H2O  (cytosol)
   Genes: WP_036504880.1 or WP_063000393.1

Genes: WP_062994552.1, WP_063001923.1, WP_062995039.1, WP_036503889.1, WP_063000389.1, WP_063001981.1, WP_062995926.1, WP_062998748.1, WP_036504880.1, WP_062998193.1, WP_063000393.1, WP_062994025.1, WP_062999176.1, WP_063000333.1, WP_063000322.1, WP_063000324.1, WP_062994627.1, WP_062998809.1, WP_063000387.1, WP_036499322.1, WP_062999027.1